A KEGG organism pathway
Organism: Leucobacter viscericola (Prokaryotes > Bacteria > Actinomycetota > Leucobacter)
The steps and any description are KEGG's general ones. This genome's genes are matched to them by orthology.

Reactions:
  Chorismate <=> Isochorismate (R01717, EC 5.4.4.2). Catalysed by menaquinone-specific isochorismate synthase: G7068_10600.
  Isochorismate => Salicylate. Isochorismate <=> Salicylate + Pyruvate (R06602, EC 4.2.99.21). Catalysed by isochorismate pyruvate lyase: G7068_09000.

This pathway is Biosynthesis of siderophore group nonribosomal peptides - Leucobacter viscericola.
KEGG pathway lvi01053
Class: Metabolism > Metabolism of terpenoids and polyketides
